Organism: Habropoda laboriosa. Proteins placed by automatic annotation (unreviewed entries).

Member: aldose 1-epimerase (EC 5.1.3.3). Genes: WH47_07768 (A0A0L7QNW8), WH47_10783 (A0A0L7RDB7)
  alpha-D-glucose = beta-D-glucose [RHEA:10264]
  alpha-D-galactose = beta-D-galactose [RHEA:28675]
Member: hexokinase (EC 2.7.1.1); glucokinase (EC 2.7.1.2). Genes: WH47_03138 (A0A0L7QY02)
  D-glucose + ATP = D-glucose 6-phosphate + ADP + H(+) [RHEA:17825]
  a D-hexose + ATP = a D-hexose 6-phosphate + ADP + H(+) [RHEA:22740]
  D-fructose + ATP = D-fructose 6-phosphate + ADP + H(+) [RHEA:16125]
Member: hexokinase (EC 2.7.1.1); glucokinase (EC 2.7.1.2). Genes: WH47_07121 (A0A0L7QPV4)
  D-glucose + ATP = D-glucose 6-phosphate + ADP + H(+) [RHEA:17825]
  a D-hexose + ATP = a D-hexose 6-phosphate + ADP + H(+) [RHEA:22740]
  D-fructose + ATP = D-fructose 6-phosphate + ADP + H(+) [RHEA:16125]
  D-mannose + ATP = D-mannose 6-phosphate + ADP + H(+) [RHEA:11028]

Pathway: hexose metabolism (carbohydrate metabolism) in Habropoda laboriosa.
